Organism: Pseudomonas jilinensis. Proteins placed by automatic annotation (unreviewed entries).

Sub-pathway: protoheme from protoporphyrin-IX
Step 1 of 1: protoporphyrin ferrochelatase (EC 4.98.1.1); coproporphyrin ferrochelatase (EC 4.99.1.9). Genes: hemH (C2846_16960, A0A396RT84)
  heme b + 2 H(+) = protoporphyrin IX + Fe(2+) [RHEA:22584]
  Fe-coproporphyrin III + 2 H(+) = coproporphyrin III + Fe(2+) [RHEA:49572]

Not placed at a step:
Other members. Genes: C2846_09535 (A0A396RY06)

Pathway: protoheme biosynthesis (porphyrin-containing compound metabolism) in Pseudomonas jilinensis.
